Ubiquinone biosynthesis in Conchiformibius steedae DSM 2580

Genome GCF_014054725.1 (Betaproteobacteria); 7 of 9 orthologous groups present.

- UbiC, Chorismate lyase (COG3161; EC 4.1.3.40): H3L98_RS07860 (WP_027021526.1, 158 aa)
- UbiA, 4-hydroxybenzoate polyprenyltransferase (COG0382; EC 2.5.1.39): H3L98_RS06090 (WP_084481829.1, 299 aa)
- UbiD, 3-polyprenyl-4-hydroxybenzoate decarboxylase catalytic subunit (COG0043; EC 4.1.1.98): H3L98_RS10065 (WP_027021912.1, 492 aa)
- UbiX, 3-polyprenyl-4-hydroxybenzoate decarboxylase partner subunit (COG0163; EC 2.5.1.129): H3L98_RS10925 (WP_276512651.1, 220 aa)
- UbiH, 2-polyprenyl-6-methoxyphenol hydroxylase (COG0654; EC 1.14.13.240): H3L98_RS00715 (WP_034333592.1, 392 aa)
- AarF, Probable protein kinase of UbiI (COG0661): H3L98_RS08550 (WP_027021649.1, 503 aa)
- UbiG, 2-polyprenyl-6-hydroxyphenol methylase (COG2227; EC 2.1.1.222): H3L98_RS02705 (WP_027022285.1, 200 aa), H3L98_RS03035 (WP_027022211.1, 236 aa)
Not found in this genome: COQ7 (COG2941), COQ4 (COG5031)
